Organism: Furfurilactobacillus rossiae L1, genome GCF_013394005.1 (Bacilli); 2 of 46 orthologous groups of one pathway present.

- Cas1, CRISPR-Cas system-associated integrase Cas1 (COG1518): LROSL1_RS00680 (WP_178913369.1, 301 aa)
- Cas9, CRISPR-Cas system type-II protein Cas9 (COG3513): LROSL1_RS00675 (WP_178913368.1, 1373 aa)
Not found in this genome: Cas3 (COG1203), Csm5 (COG1332), Cmr4 (COG1336), Csm3 (COG1337), Cas2 (COG1343), Cas10 (COG1353), Cmr1 (COG1367), Csm2 (COG1421), Cas4 (COG1468), Csx1 (COG1517), Csm4 (COG1567), Cas6 (COG1583), Cmr6 (COG1604), Cas5 (COG1688), Cmr3 (COG1769), Cas7 (COG1857), Cas3 (COG2254), Cmr5 (COG3337), Csa3 (COG3415), Cas7 (COG3649), Csm6 (COG4006), Cas4 (COG4343), Cas6a (COG5551), Cas10d (COG5930), Cas12a (COG5931), Cas3f (COG5932), Cas5f (COG5933), Cas6e (COG5934), Cas6f (COG5935), Cas7f (COG5936), Cas8a4 (COG5937), Cas8b1 (COG5938), Cas8b2 (COG5939), Cas8b3 (COG5940), Cas8c (COG5941), Cas8e (COG5942), Cas8f (COG5943), Cas8g1 (COG5944), Csb1gr7 (COG5945), Csb5gr5 (COG5946), Csc1gr5 (COG5947), Csc2gr7 (COG5948), Cse2gr11 (COG5949), Csx10gr5 (COG5950)

Pathway or system: CRISPR-Cas system.
